Pathway: Terpenoid backbone biosynthesis - Desulfurivibrio alkaliphilus
KEGG pathway dak00900
Organism: Desulfurivibrio alkaliphilus (Prokaryotes > Bacteria > Thermodesulfobacteriota > Desulfurivibrio)
Projected from a reference pathway through KEGG orthologs, so not all of it need apply to this organism.
Class: Metabolism > Metabolism of terpenoids and polyketides

[C5 isoprenoid biosynthesis, non-mevalonate pathway (module M00096, partly present)]
1. D-Glyceraldehyde 3-phosphate + Pyruvate <=> 1-Deoxy-D-xylulose 5-phosphate. Pyruvate + D-Glyceraldehyde 3-phosphate <=> 1-Deoxy-D-xylulose 5-phosphate + CO2 (R05636, EC 2.2.1.7). Catalysed by 1-deoxy-D-xylulose-5-phosphate synthase: DaAHT2_1033.
2. 1-Deoxy-D-xylulose 5-phosphate => 2-C-Methyl-D-erythritol 4-phosphate. 2-C-Methyl-D-erythritol 4-phosphate + NADP+ <=> 1-Deoxy-D-xylulose 5-phosphate + NADPH + H+ (R05688, EC 1.1.1.267). Catalysed by 1-deoxy-D-xylulose-5-phosphate reductoisomerase: DaAHT2_0973.
3. 2-C-Methyl-D-erythritol 4-phosphate => 4-(Cytidine 5'-diphospho)-2-C-methyl-D-erythritol. 2-C-Methyl-D-erythritol 4-phosphate + CTP <=> 4-(Cytidine 5'-diphospho)-2-C-methyl-D-erythritol + Diphosphate (R05633, EC 2.7.7.60). Catalysed by 2-C-methyl-D-erythritol 4-phosphate cytidylyltransferase / 2-C-methyl-D-erythritol 2,4-cyclodiphosphate synthase: DaAHT2_0013.
4. 4-(Cytidine 5'-diphospho)-2-C-methyl-D-erythritol => 2-Phospho-4-(cytidine 5'-diphospho)-2-C-methyl-D-erythritol. 4-(Cytidine 5'-diphospho)-2-C-methyl-D-erythritol + ATP <=> 2-Phospho-4-(cytidine 5'-diphospho)-2-C-methyl-D-erythritol + ADP (R05634, EC 2.7.1.148). Catalysed by 4-diphosphocytidyl-2-C-methyl-D-erythritol kinase: DaAHT2_0599.
5. 2-Phospho-4-(cytidine 5'-diphospho)-2-C-methyl-D-erythritol => 2-C-Methyl-D-erythritol 2,4-cyclodiphosphate. 2-Phospho-4-(cytidine 5'-diphospho)-2-C-methyl-D-erythritol <=> 2-C-Methyl-D-erythritol 2,4-cyclodiphosphate + CMP (R05637, EC 4.6.1.12). Catalysed by 2-C-methyl-D-erythritol 4-phosphate cytidylyltransferase / 2-C-methyl-D-erythritol 2,4-cyclodiphosphate synthase: DaAHT2_0013.
6. 2-C-Methyl-D-erythritol 2,4-cyclodiphosphate => 1-Hydroxy-2-methyl-2-butenyl 4-diphosphate. 2-C-Methyl-D-erythritol 2,4-cyclodiphosphate + 2 Reduced ferredoxin <=> 1-Hydroxy-2-methyl-2-butenyl 4-diphosphate + H2O + 2 Oxidized ferredoxin (R08689, EC 1.17.7.1). Catalysed by (E)-4-hydroxy-3-methylbut-2-enyl-diphosphate synthase: DaAHT2_0253. Alternatively: 1-Hydroxy-2-methyl-2-butenyl 4-diphosphate + H2O + Oxidized flavodoxin <=> 2-C-Methyl-D-erythritol 2,4-cyclodiphosphate + Reduced flavodoxin (R10859, EC 1.17.7.3). Catalysed by (E)-4-hydroxy-3-methylbut-2-enyl-diphosphate synthase: DaAHT2_0253.
7. 1-Hydroxy-2-methyl-2-butenyl 4-diphosphate => Isopentenyl diphosphate. Reaction R05884. No gene is listed for this step.
8. Isopentenyl diphosphate <=> Dimethylallyl diphosphate. Reaction R01123. No gene is listed for this step.

[C10-C20 isoprenoid biosynthesis, bacteria (module M00364, partly present)]
1. Dimethylallyl diphosphate + Isopentenyl diphosphate => Geranyl diphosphate. Dimethylallyl diphosphate + Isopentenyl diphosphate <=> Diphosphate + Geranyl diphosphate (R01658, EC 2.5.1.1). Catalysed by geranylgeranyl diphosphate synthase, type II: DaAHT2_1032.
2. Geranyl diphosphate + Isopentenyl diphosphate => trans,trans-Farnesyl diphosphate. Geranyl diphosphate + Isopentenyl diphosphate <=> Diphosphate + trans,trans-Farnesyl diphosphate (R02003, EC 2.5.1.10). Catalysed by geranylgeranyl diphosphate synthase, type II: DaAHT2_1032.
3. trans,trans-Farnesyl diphosphate + Isopentenyl diphosphate => Geranylgeranyl diphosphate. trans,trans-Farnesyl diphosphate + Isopentenyl diphosphate <=> Diphosphate + Geranylgeranyl diphosphate (R02061, EC 2.5.1.29). Catalysed by geranylgeranyl diphosphate synthase, type II: DaAHT2_1032.

[Further reactions]
- trans-Anhydromevalonate 5-phosphate => Isopentenyl phosphate. trans-Anhydromevalonate 5-phosphate <=> Isopentenyl phosphate + CO2 (R12895, EC 4.1.1.126). Catalysed by flavin prenyltransferase: DaAHT2_0571.
- trans,trans-Farnesyl diphosphate => di-trans,poly-cis-Undecaprenyl diphosphate. trans,trans-Farnesyl diphosphate + 8 Isopentenyl diphosphate <=> di-trans,poly-cis-Undecaprenyl diphosphate + 8 Diphosphate (R06447, EC 2.5.1.31). Catalysed by undecaprenyl diphosphate synthase: DaAHT2_0971.
- trans,trans-Farnesyl diphosphate => all-trans-Octaprenyl diphosphate. trans,trans-Farnesyl diphosphate + 5 Isopentenyl diphosphate <=> all-trans-Octaprenyl diphosphate + 5 Diphosphate (R09248, EC 2.5.1.90). Catalysed by octaprenyl-diphosphate synthase: DaAHT2_2239.
